A KEGG organism pathway
Organism: Bradyrhizobium sediminis (Prokaryotes > Bacteria > Alphaproteobacteria > Bradyrhizobium)
The steps and any description are KEGG's general ones. This genome's genes are matched to them by orthology.
Only part of this genome's gene assignments is listed here.

Genes:
* ligA (KMZ68_20895): DNA ligase (NAD+) [K01972; EC 6.5.1.2]
* polA (KMZ68_24455): DNA polymerase I [K02335; EC 2.7.7.7]
* uvrA (KMZ68_14380): excinuclease ABC subunit A [K03701]
* uvrB (KMZ68_21680): excinuclease ABC subunit B [K03702]
* uvrC (KMZ68_21910): excinuclease ABC subunit C [K03703]
* mfd (KMZ68_14080): transcription-repair coupling factor (superfamily II helicase) [K03723; EC 5.6.2.4]

This pathway is Nucleotide excision repair - Bradyrhizobium sediminis.
KEGG pathway bsei03420
Class: Genetic Information Processing > Replication and repair
